Organism: Winogradskyella aurantia. Proteins placed by automatic annotation (unreviewed entries).

Sub-pathway: CoA from (R)-pantothenate
Step 1 of 5: pantothenate kinase (EC 2.7.1.33). Genes: coaX (CA834_07490, A0A265UVH5)
  (R)-pantothenate + ATP = (R)-4'-phosphopantothenate + ADP + H(+) [RHEA:16373]
Step 3 of 5: phosphopantothenoylcysteine decarboxylase (EC 4.1.1.36); phosphopantothenate--cysteine ligase (CTP) (EC 6.3.2.5). Genes: coaBC (CA834_14390, A0A265UMY5)
  N-[(R)-4-phosphopantothenoyl]-L-cysteine + H(+) = (R)-4'-phosphopantetheine + CO2 [RHEA:16793]
  (R)-4'-phosphopantothenate + L-cysteine + CTP = N-[(R)-4-phosphopantothenoyl]-L-cysteine + CMP + diphosphate + H(+) [RHEA:19397]
Step 4 of 5: pantetheine-phosphate adenylyltransferase (EC 2.7.7.3). Genes: coaD (CA834_06400, A0A265UVI2)
  (R)-4'-phosphopantetheine + ATP + H(+) = 3'-dephospho-CoA + diphosphate [RHEA:19801]
Step 5 of 5: dephospho-CoA kinase (EC 2.7.1.24). Genes: coaE (CA834_13930, A0A265UMU7)
  3'-dephospho-CoA + ATP = ADP + CoA + H(+) [RHEA:18245]

Pathway: coenzyme A biosynthesis (cofactor biosynthesis) in Winogradskyella aurantia.
